Organism: Nonomuraea jabiensis. Proteins placed by automatic annotation (unreviewed entries).

Member: cytochrome-c oxidase (EC 7.1.1.9). Genes: HD596_006341 (A0A7W9G9A8), HD596_011413 (A0A7W9GJ29)
  4 Fe(II)-[cytochrome c] + O2 + 8 H(+)(in) = 4 Fe(III)-[cytochrome c] + 2 H2O + 4 H(+)(out) [RHEA:11436]

Pathway: oxidative phosphorylation (energy metabolism) in Nonomuraea jabiensis.
